# Protein biosynthesis > organelle machinery > mitochondrial ribosome > large ribosomal subunit proteome > component mtRPL13

Organism: Coffea canephora
Source: MapMan bin assignment (PLAZA 5.0)

Genes assigned to this bin (1):
- Cc07_g00580

Identifier: 17.7.1.1.12
Parent bin: Protein biosynthesis > organelle machinery > mitochondrial ribosome > large ribosomal subunit proteome
